2490857.3 (emmamglass/ProbioticsAndWomensHealth): Peptidoglycan biosynthesis
Organism: Lautropia dentalis
8 reactions and 10 genes.
The model file names no subsystems; reactions are grouped by the subsystem or pathway that their identifiers have in BiGG, VMH, KEGG or MetaCyc, so a group may be only a fragment of its pathway.
Gene identifiers with a prefix, such as lmir:NCTC12852_00828, appear to be sequence matches in KEGG and can belong to other species.

reaction | equation | compartment | EC | gene rule | PMID
Udp-N-Acetylmuramoyl-L-Alanyl-D-Glutamyl-L-Lysine:Alanyl-D-Alanine Ligase (Adp-Forming) | UDP-N-acetylmuramoyl-L-alanyl-D-glutamyl-L-lysine + ATP + Ala-Ala <=> UDP-N-acetylmuramoyl-L-alanyl-D-glutamyl-L-lysyl-D-alanyl-D-alanine + ADP + Phosphate + H+ | cytosol | 6.3.2.10 | lmir:NCTC12852_00828 or kim:G3T16_04170 or halk:CUU95_12670 or hmo:HM1_1592 | -
Undecaprenyl-diphosphate phosphohydrolase | Bactoprenyl diphosphate + H2O => Phosphate + 2 H+ + Undecaprenylphosphate | cytosol | 3.6.1.27 | lmir:NCTC12852_02523 or tmai:FVE67_06405 | -
Udpmurac(Oyl-L-Ala-D-Gamma-Glu-L-Lys-D-Ala-D-Ala):Undecaprenyl-Phosphate Phospho-N-Acetylmuramoyl-Pentapeptide-Transferase | UDPMurAc(oyl-L-Ala-D-gamma-Glu-L-Lys-D-Ala-D-Ala) + Undecaprenylphosphate <=> MurAc(oyl-L-Ala-D-gamma-Glu-L-Lys-D-Ala-D-Ala)-diphospho- undecaprenol + UMP | cytosol | 2.7.8.13 | lmir:NCTC12852_00829 | -
Udp-N-Acetylmuramoyl-L-Alanyl-Gamma-D-Glutamyl-Meso-2,6-Diaminopimeloyl-D-Alanyl-D-Alanine:Undecaprenyl-Phosphate Phospho-N-Acetylmuramoyl-Pentapeptide-Transferase | Undecaprenylphosphate + UDP-N-acetylmuramoyl-L-alanyl-D-glutamyl-6-carboxy-L-lysyl-D-alanyl- D-alanine <=> UMP + Undecaprenyl-diphospho-N-acetylmuramoyl-L-alanyl-D-glutamyl-meso-2-6-diaminopimeloyl-D-alanyl-D-alanine | cytosol | 2.7.8.13 | lmir:NCTC12852_00829 | -
Udp-N-Acetyl-D-Glucosamine:Undecaprenyl-Diphospho-N-Acetylmuramoyl-L-Alanyl-Gamma-D-Glutamyl-Meso-2,6-Diaminopimeloyl-D-Alanyl-D-Alanine 4-Beta-N-Acetylglucosaminlytransferase | Undecaprenyl-diphospho-N-acetylmuramoyl-L-alanyl-D-glutamyl-meso-2-6-diaminopimeloyl-D-alanyl-D-alanine + UDP-N-acetylglucosamine <=> Undecaprenyl-diphospho-N-acetylmuramoyl--N-acetylglucosamine-L-ala-D-glu-meso-2-6-diaminopimeloyl-D-ala-D-ala + UDP | cytosol | 2.4.1.227 | lxy:O159_16300 or lmir:NCTC12852_00832 or lum:CNR27_04935 | -
Udp-N-Acetyl-D-Glucosamine:N-Acetyl-Alpha-D-Muramyl(Oyl-L-Ala-Gamma-D-Glu-L-Lys-D-Ala-D-Ala)-Diphosphoundecaprenol 4-Beta-N-Acetylglucosaminlytransferase | MurAc(oyl-L-Ala-D-gamma-Glu-L-Lys-D-Ala-D-Ala)-diphospho- undecaprenol + UDP-N-acetylglucosamine <=> Undecaprenyl-diphospho-N-acetylmuramoyl-(N-acetylglucosamine)-L-alanyl-gamma-D-glutamyl-L-lysyl-D-alanyl-D-alanine + UDP | cytosol | 2.4.1.227 | lxy:O159_16300 or lmir:NCTC12852_00832 or lum:CNR27_04935 | -
UDP-N-acetylmuramoyl-L-alanyl-D-glutamate:L-lysine ligase | ATP + L-Lysine + UDP-N-acetylmuramoyl-L-alanyl-D-glutamate => UDP-N-acetylmuramoyl-L-alanyl-gamma-D-glutamyl-L-lysine + ADP + Phosphate + H+ | cytosol | 6.3.2.7 | - | -
UDP-N-acetylmuramoyl-L-alanyl-D-glutamyl-L-lysine:alanyl-D-alanine | UDP-N-acetylmuramoyl-L-alanyl-gamma-D-glutamyl-L-lysine + ATP + Ala-Ala => UDPMurAc(oyl-L-Ala-D-gamma-Glu-L-Lys-D-Ala-D-Ala) + ADP + Phosphate + H+ | cytosol | 6.3.2.10 | - | -

Genes: lxy:O159_16300, lmir:NCTC12852_00832, lum:CNR27_04935, lmir:NCTC12852_00828, kim:G3T16_04170, halk:CUU95_12670, hmo:HM1_1592, lmir:NCTC12852_02523, tmai:FVE67_06405, lmir:NCTC12852_00829